Photosynthesis > photophosphorylation > ATP synthase complex > membrane CF0 subcomplex > subunit b_
Oryza sativa ssp. indica, MapMan bin assignment (PLAZA 5.0)

Identifier: 1.1.9.1.3
Parent bin: Photosynthesis > photophosphorylation > ATP synthase complex > membrane CF0 subcomplex

Genes assigned to this bin (1):
- OsR498G0305687200.01
